# Cytoskeleton organisation > microtubular network > microtubule dynamics > cortical microtubule organisation > Exocyst complex recruiting factor (VETH)

Organism: Lonicera japonica
Source: MapMan bin assignment (PLAZA 5.0)

Genes assigned to this bin (3):
- Lj2A608T38
- Lj7C341T3
- Lju12250C0T2

Identifier: 20.1.5.4.1
Parent bin: Cytoskeleton organisation > microtubular network > microtubule dynamics > cortical microtubule organisation
